Exopolysaccharide biosynthesis - Clostridium manihotivorum
KEGG pathway cmah00543
Organism: Clostridium manihotivorum (Prokaryotes > Bacteria > Clostridia > Clostridium)
Derived from the reference map by orthology, which does not show that the pathway is active here.
Class: Metabolism > Glycan biosynthesis and metabolism

[Genes]
  cysE (C1I91_24910): serine O-acetyltransferase [K00640; EC 2.3.1.30]
